Carbohydrate-active enzymes of one genome, by CAZy family (locus or protein name [GenBank protein]).
Glycoside Hydrolases (GH) in 14 proteins; GlycosylTransferases (GT) in 22 proteins; Polysaccharide Lyases (PL) in 1 proteins; Carbohydrate Esterases (CE) in 1 proteins; Carbohydrate-Binding Modules (CBM) in 6 proteins

GH1
  K2V63_11785 [UOC13139.1]
GH13
  K2V63_00795 [UOC13367.1]
GH32
  K2V63_08640 [UOC12561.1]
GH73
  K2V63_11870 [UOC13154.1]
  K2V63_03055 [UOC13777.1]
  K2V63_10645 [UOC12925.1]
  K2V63_07345 [UOC12356.1]
  K2V63_07485 [UOC12383.1]
  K2V63_09545 [UOC12720.1]
GH170
  K2V63_09590 [UOC12729.1]
GHnc
  K2V63_03825 [UOC13925.1]
  K2V63_10405 [UOC12881.1]
  K2V63_10970 [UOC12986.1]
GT2
  K2V63_01950 [UOC13570.1]
  K2V63_03100 [UOC13786.1]
  K2V63_10595 [UOC12915.1]
  K2V63_10590 [UOC12914.1]
GT4
  K2V63_03090 [UOC13784.1]
  K2V63_03105 [UOC13787.1]
  K2V63_03130 [UOC13792.1]
  K2V63_05495 (BshA) [UOC14235.1]
  K2V63_11370 (GtfA) [UOC13062.1]
  K2V63_09845 [UOC12778.1]
  K2V63_10280 [UOC12859.1]
GT8
  K2V63_11365 (GtfB) [UOC13061.1]
GT26
  K2V63_01650 [UOC13514.1]
GT28
  K2V63_05335 [UOC14204.1]
  K2V63_02915 [UOC13753.1]
GT51
  K2V63_05455 [UOC14227.1]
  K2V63_07145 [UOC12316.1]
  K2V63_08250 (SgtB) [UOC12491.1]
GT119
  K2V63_03420 [UOC13849.1]
  K2V63_08830 [UOC12594.1]
GTnc
  K2V63_01920 [UOC13565.1]
  K2V63_10300 [UOC12862.1]
PL8
  K2V63_00465 [UOC13305.1]
CE9
  K2V63_08000 (NagA) [UOC12471.1]
CBM50
  K2V63_05595 [UOC14254.1]
  K2V63_02185 [UOC13616.1]
  K2V63_05980 (EbpS) [UOC14324.1]
CBM50+CBM50
  K2V63_01760 [UOC13536.1]
CBM50+CBM50+CBM50
  K2V63_00740 [UOC13357.1]
CBM50+GHnc
  K2V63_08895 [UOC12605.1]

This is Staphylococcus agnetis G4.